AGORA2 Enterococcus faecalis ERR2221315: ROS detoxification
Organism: Enterococcus faecalis ERR2221315
3 reactions and 3 genes.

reaction | equation | compartment | EC | gene rule | PMID
Superoxide Dismutase | 2 proton + 2 superoxide -> Hydrogen peroxide + O2 | cytosol | 1.15.1.1 | ERR2221315.contigs.RAST.CDS.2220 | -
hydrogen peroxide reductase (thioredoxin) | Hydrogen peroxide + Reduced thioredoxin -> 2 Water + Oxidized thioredoxin | cytosol | 1.11.1.7 | ERR2221315.contigs.RAST.CDS.194 | -
Hydrogen-Peroxide:Hydrogen-Peroxide Oxidoreductase Ec:1.11.1.6 | 2 Hydrogen peroxide -> 2 Water + O2 | cytosol | 1.11.1.6 | ERR2221315.contigs.RAST.CDS.1499 | -